# Nutrient uptake > phosphorus assimilation > phosphate signalling > regulatory protein (SPX)

Organism: Coffea canephora
Source: MapMan bin assignment (PLAZA 5.0)

Genes assigned to this bin (4):
Cc02_g24440 Cc07_g03600 Cc08_g00770 Cc06_g08450

Identifier: 25.3.1.2
Parent bin: Nutrient uptake > phosphorus assimilation > phosphate signalling
